One subsystem of 1202713.3 (emmamglass/ProbioticsAndWomensHealth), a genome-scale metabolic model of Paenalcaligenes suwonensis: 8 reactions and 13 genes.
The model file names no subsystems; reactions are grouped by the subsystem or pathway that their identifiers have in BiGG, VMH, KEGG or MetaCyc, so a group may be only a fragment of its pathway.
Identifiers like psts:E05_23030 are KEGG genes, often of other species, which seem to stand in for this genome's matching genes.

reaction | equation | compartment | EC | gene rule | PMID
D-arabinitol:NAD 4-oxidoreductase | D-Lyxitol + NAD ⇌ D-Lyxulose + NADH + H+ | cytosol | 1.1.1.11 | psts:E05_23030 | -
2,5-dioxopentanoate:NADP+ 5-oxidoreductase | 2,5-Dioxopentanoate + H2O + NADP ⇌ NADPH + 2-Oxoglutarate + 2 H+ | cytosol | 1.2.1.26, 1.2.1.3 | mcht:MCHIJ_13890 or csu:CSUB_C0653 or saln:SALB1_2580 or bpt:Bpet3496 or jaj:EKL02_00515 | -
D-Altronate Hydro-Lyase (2-Dehydro-3-Deoxy-D-Gluconate-Forming) | D-Altronate → H2O + 2-keto-3-deoxygluconate | cytosol | 4.2.1.7 | chel:AL346_05035 | -
2-Dehydro-3-deoxy-D-gluconate:NAD+ 5-oxidoreductase | NAD + 2-keto-3-deoxygluconate ⇌ 2,5-Diketo-3-deoxy-D-gluconate + NADH + H+ | cytosol | 1.1.1.125, 1.1.1.127 | bfz:BAU07_20610 or aca:ACP_1128 | -
D-Altronate:NAD+ 3-oxidoreductase | NAD + D-Altronate ⇌ D-Tagaturonate + NADH + H+ | cytosol | 1.1.1.58 | sbu:SpiBuddy_3010 | -
D-Xylonate hydro-lyase | D-Xylonate → 2-Dehydro-3-deoxy-D-xylonate + H2O | cytosol | 4.2.1.82 | rlb:RLEG3_27330 | -
GALU | UTP + Glucose-1-phosphate ⇌ PPi + UDP-glucose | cytosol | 2.7.7.9 | afq:AFA_01205 | -
L-Gulonate:NAD+ 3-oxidoreductase | Gulonate + NAD ⇌ 3-Dehydro-L-gulonate + NADH + H+ | cytosol | 1.1.1.45 | bbm:BN115_1644 | -

Subsystem: Pentose and glucuronate interconversions